Protein biosynthesis > organelle machinery > plastidial ribosome > large ribosomal subunit proteome > component psRPL12
Selaginella moellendorffii, MapMan bin assignment (PLAZA 5.0)

Identifier: 17.7.2.1.10
Parent bin: Protein biosynthesis > organelle machinery > plastidial ribosome > large ribosomal subunit proteome

Genes assigned to this bin (1):
- SMO356G0309
